CDP-diacylglycerol degradation in Swingsia samuiensis

Class: Phospholipid metabolism. Proteins placed by automatic annotation (unreviewed entries).

Sub-pathway: phosphatidate from CDP-diacylglycerol
Step 1 of 1: CDP-diacylglycerol diphosphatase (EC 3.6.1.26). Genes: E3D00_08620 (A0A4Y6UKC9)
  a CDP-1,2-diacyl-sn-glycerol + H2O = a 1,2-diacyl-sn-glycero-3-phosphate + CMP + 2 H(+) [RHEA:15221]
